Organism: Oryza sativa ssp. indica
Source: MapMan bin assignment (PLAZA 5.0)

Genes assigned to this bin (3):
- OsR498G0204831400.01
- OsR498G0611839300.01
- OsR498G0409417900.01

MapMan bin: Lipid metabolism > lipid degradation > triacylglycerol lipase activities > diacyl-/triacylglycerol lipase activities > lipase (OBL)
Identifier: 5.7.1.2.3
Parent bin: Lipid metabolism > lipid degradation > triacylglycerol lipase activities > diacyl-/triacylglycerol lipase activities
